A KEGG organism pathway
Organism: Coccidioides posadasii (Eukaryotes > Fungi > Ascomycetes > Eurotiomycetes)
Derived from the reference map by orthology, which does not show that the pathway is active here.

## Reactions
Cephalosporin C => (7R)-7-(5-Carboxy-5-oxopentanoyl)aminocephalosporinate. Cephalosporin C + H2O + Oxygen <=> (7R)-7-(5-Carboxy-5-oxopentanoyl)aminocephalosporinate + Ammonia + Hydrogen peroxide (R07400, EC 1.4.3.3). Catalysed by D-amino-acid oxidase: CPC735_015460, CPC735_062000.

## Other genes on the map
CPC735_062710: Acyl-coenzyme A:6-aminopenicillanic-acid-acyltransferase 40 kDa form, putative [K19200]

The pathway described above: Penicillin and cephalosporin biosynthesis - Coccidioides posadasii
KEGG pathway cpw00311
Class: Metabolism > Biosynthesis of other secondary metabolites

Penicillins (Penams) and cephalosporins (cephems) are beta-lactam antibiotics containing 6-aminopenicillanate (6-APA) and 7-aminocephalosporanate (7-ACA) nuclei, respectively. 6-APA and 7-ACA are key intermediates for a variety of semisynthetic penicillin and cephalosporin derivatives. Penicillins are produced only by fungi, while cephalosporins (including cephamycins) are produced by fungi and bacteria. Both antibiotics are synthesized from L-2-aminoadipate, L-cysteine and L-valine through a common pathway. It starts with the condensation of these three amino acids by the non-ribosomal peptide synthetase to form the tripeptide delta-(L-2-aminoadipyl)-L-cysteinyl-D-valine (ACV). The linear ACV tripeptide is then converted to bicyclic isopenicillin N by isopenicillin N synthase, in which the beta-lactam ring is formed. Isopenicillin N is the branch point of penicillin and cephalosporin pathways.
